# Bacterial chemotaxis - Chryseobacterium gotjawalense
KEGG pathway chrc02030
Organism: Chryseobacterium gotjawalense (Prokaryotes > Bacteria > Bacteroidota > Chryseobacterium)
The steps and any description are KEGG's general ones. This genome's genes are matched to them by orthology.
Class: Cellular Processes > Cell motility

## Genes
QGN23_13885: chemotaxis protein CheB [K03412; EC 3.1.1.61, 3.5.1.44]
QGN23_13890: protein-glutamate O-methyltransferase CheR [K00575; EC 2.1.1.80]
